One subsystem of Hypericibacter-adhaerens (paromita98/RECONSTRUCTION-OF-GENOME-SCALE-METABOLIC-MODEL), a genome-scale metabolic model of Hypericibacter adhaerens: 19 reactions and 21 genes.

1. carbonate hydro-lyase (carbon-dioxide-forming), EC 4.2.1.1
   H+ + H2CO3 <=> H2O + CO2  (cytosol)
   Genes: NZ_CP042582_1_2606575_2605394 and NZ_CP042582_1_2612794_2611769 and NZ_CP042582_1_2618575_2617184
   KEGG R00132, R10092; MetaNetX MNXR100482

2. 3-oxopropanoate:NADP+ oxidoreductase (CoA-malonylating), EC 1.2.1.18
   NADP + CoA + 3-Oxopropanoate <=> H+ + NADPH + Malonyl-CoA  (cytosol)
   Genes: NZ_CP042582_1_1453642_1452203
   KEGG R00740; MetaNetX MNXR106663

3. (R)-Methylmalonyl-CoA CoA-carbonylmutase, EC 5.4.99.2
   L-methylmalonyl-CoA <=> Succinyl-CoA  (cytosol)
   Genes: NZ_CP042582_1_4775130_4773013 or NZ_CP042582_1_4912796_4910910
   KEGG R00833; MetaNetX MNXR101661

4. succinyl-CoA:malate CoA-transferase, EC 2.8.3.22
   L-Malate + Succinyl-CoA <=> Succinate + Malyl-CoA  (cytosol)
   Genes: NZ_CP042582_1_3432949_3434211 or NZ_CP042582_1_5113345_5112119 or NZ_CP042582_1_619979_621190
   KEGG R00406; MetaNetX MNXR106517

5. Succinyl-CoA:citramalate CoA-transferase, EC 2.8.3.22
   H+ + Succinyl-CoA + Itaconate <=> Succinate + Itaconyl-CoA  (cytosol)
   Genes: NZ_CP042582_1_3432949_3434211 or NZ_CP042582_1_5113345_5112119 or NZ_CP042582_1_619979_621190
   KEGG R02407; MetaNetX MNXR107488

6. Succinyl-CoA:citramalate CoA-transferase, EC 2.8.3.22
   H+ + Succinyl-CoA + Citramalate <=> Succinate + Citramalyl-CoA  (cytosol)
   Genes: NZ_CP042582_1_3432949_3434211 or NZ_CP042582_1_5113345_5112119 or NZ_CP042582_1_619979_621190
   MetaNetX MNXR119022

7. Succinyl-CoA:citramalate CoA-transferase, EC 2.8.3.22
   H+ + Succinyl-CoA + S-Citramalate <=> L-Citramalyl-CoA + Succinate  (cytosol)
   Genes: NZ_CP042582_1_3432949_3434211 or NZ_CP042582_1_5113345_5112119 or NZ_CP042582_1_619979_621190
   KEGG R03154; MetaNetX MNXR107988

8. (3S)-3-carboxy-3-hydroxypropanoyl-CoA glyoxylate-lyase (acetyl-CoA-forming), EC 4.1.3.24
   Malyl-CoA <=> Glyoxalate + Acetyl-CoA  (cytosol)
   Genes: NZ_CP042582_1_4748256_4747288 or NZ_CP042582_1_5109693_5108776
   KEGG R00473; MetaNetX MNXR106546

9. Acetyl-CoA carbon-dioxide ligase, EC 2.1.3.15
   Acetyl-CoA + carboxybiotin => Malonyl-CoA + BIOT  (cytosol)
   Genes: NZ_CP042582_1_224956_224120 and NZ_CP042582_1_4733786_4732839

10. Acetyl-CoA:carbon-dioxide ligase (ADP-forming), EC 2.1.3.15
   Acetyl-CoA + Carboxybiotin-carboxyl-carrier protein => Malonyl-CoA + Holo-[carboxylase]  (cytosol)
   Genes: NZ_CP042582_1_224956_224120 and NZ_CP042582_1_4733786_4732839
   KEGG R04386; MetaNetX MNXR95220

11. biotin-carboxyl-carrier-protein:carbon-dioxide ligase (ADP-forming), EC 6.3.4.14
   ATP + H2CO3 + Holo-[carboxylase] => Phosphate + H+ + ADP + Carboxybiotin-carboxyl-carrier protein  (cytosol)
   Genes: NZ_CP042582_1_1609267_1607930 or NZ_CP042582_1_2112442_2114421 or NZ_CP042582_1_742638_741307
   KEGG R04385; MetaNetX MNXR96330

12. L-erythro-3-Methylmalyl-CoA glyoxylate-lyase (propanoyl-CoA-forming), EC 4.1.3.24
   H+ + Glyoxalate + Propionyl-CoA <=> L-erythro-3-Methylmalyl-CoA  (cytosol)
   Genes: NZ_CP042582_1_4748256_4747288 or NZ_CP042582_1_5109693_5108776
   KEGG R00934; MetaNetX MNXR106758

13. Methylmalonyl-CoA epimerase, EC 5.1.99.1
   L-methylmalonyl-CoA <=> D-methylmalonyl-CoA  (cytosol)
   Genes: NZ_CP042582_1_2601987_2601586
   KEGG R02765; MetaNetX MNXR101657

14. butanoyl-CoA:carbon-dioxide ligase (ADP-forming), EC 6.4.1.3
   4 H+ + ATP + H2CO3 + Butyryl-CoA => Phosphate + ADP + Ethylmalonyl-CoA  (cytosol)
   Genes: (NZ_CP042582_1_2110113_2111642 or NZ_CP042582_1_2123568_2125187) and NZ_CP042582_1_2112442_2114421
   KEGG R08924; MetaNetX MNXR112415

15. 3-hydroxypropionate:NADP+ oxidoreductase, EC 1.1.1.298
   H+ + NADPH + 3-Oxopropanoate => NADP + Hydracrylic acid  (cytosol)

16. 3-hydroxypropionate:CoA ligase (AMP-forming), EC 6.2.1.36
   ATP + CoA + Hydracrylic acid => PPi + AMP + 3-Hydroxypropanoyl-CoA  (cytosol)

17. 3-Hydroxypropionyl-CoA hydro-lyase, EC 4.2.1.17
   3-Hydroxypropanoyl-CoA <=> H2O + Acrylyl-CoA  (cytosol)
   Genes: NZ_CP042582_1_5863069_5863842
   KEGG R03045; MetaNetX MNXR100691

18. propanoyl-CoA:NADP+ 2-oxidoreductase, EC 1.3.1.84
   NADPH + Acrylyl-CoA => NADP + Propionyl-CoA  (cytosol)
   Genes: NZ_CP042582_1_4173093_4172146
   KEGG R00919; MetaNetX MNXR102415

19. Propanoyl-CoA:carbon-dioxide ligase (ADP-forming), EC 6.4.1.3
   ATP + H2CO3 + Propionyl-CoA => Phosphate + H+ + ADP + D-methylmalonyl-CoA  (cytosol)
   Genes: (NZ_CP042582_1_2110113_2111642 or NZ_CP042582_1_2123568_2125187) and NZ_CP042582_1_2112442_2114421
   KEGG R01859; MetaNetX MNXR103100

Genes: NZ_CP042582_1_2606575_2605394, NZ_CP042582_1_2612794_2611769, NZ_CP042582_1_2618575_2617184, NZ_CP042582_1_3432949_3434211, NZ_CP042582_1_5113345_5112119, NZ_CP042582_1_619979_621190, NZ_CP042582_1_4748256_4747288, NZ_CP042582_1_5109693_5108776, NZ_CP042582_1_1453642_1452203, NZ_CP042582_1_4775130_4773013, NZ_CP042582_1_4912796_4910910, NZ_CP042582_1_4173093_4172146, NZ_CP042582_1_2110113_2111642, NZ_CP042582_1_2123568_2125187, NZ_CP042582_1_2112442_2114421, NZ_CP042582_1_2601987_2601586, NZ_CP042582_1_5863069_5863842, NZ_CP042582_1_224956_224120, NZ_CP042582_1_4733786_4732839, NZ_CP042582_1_1609267_1607930, NZ_CP042582_1_742638_741307

Subsystem: 3-hydroxypropanoate cycle